# RNA processing > RNA modification > tRNA maturation > histidine-tRNA guanylyltransferase (ICA)

Organism: Lotus japonicus
Source: MapMan bin assignment (MapMan store resource 543)

Genes assigned to this bin (2):
- lotjagi5g1v0055000
- lotjagi6g1v0041500

Identifier: 16.2.4.7
Parent bin: RNA processing > RNA modification > tRNA maturation
